A KEGG organism pathway
Organism: Rahnella victoriana (Prokaryotes > Bacteria > Enterobacteria > Rahnella)
The steps and any description are KEGG's general ones. This genome's genes are matched to them by orthology.

[Reaction sequence 1]
Step 1: D-Fructose 6-phosphate => D-Glucosamine 6-phosphate. L-Glutamine + D-Fructose 6-phosphate <=> L-Glutamate + D-Glucosamine 6-phosphate (R00768, EC 2.6.1.16). Catalysed by glutamine---fructose-6-phosphate transaminase (isomerizing): glmS (J9880_07675).
Step 2: D-Glucosamine 6-phosphate <=> alpha-D-Glucosamine 1-phosphate. alpha-D-Glucosamine 1-phosphate <=> D-Glucosamine 6-phosphate (R02060, EC 5.4.2.10). Catalysed by phosphoglucosamine mutase: glmM (J9880_10170).
Step 3: alpha-D-Glucosamine 1-phosphate => N-Acetyl-alpha-D-glucosamine 1-phosphate. Acetyl-CoA + alpha-D-Glucosamine 1-phosphate <=> CoA + N-Acetyl-alpha-D-glucosamine 1-phosphate (R05332, EC 2.3.1.157). Catalysed by bifunctional UDP-N-acetylglucosamine pyrophosphorylase / glucosamine-1-phosphate N-acetyltransferase: glmU (J9880_07670).
Step 4: N-Acetyl-alpha-D-glucosamine 1-phosphate => UDP-N-acetyl-alpha-D-glucosamine. UTP + N-Acetyl-alpha-D-glucosamine 1-phosphate <=> Diphosphate + UDP-N-acetyl-alpha-D-glucosamine (R00416, EC 2.7.7.23). Catalysed by bifunctional UDP-N-acetylglucosamine pyrophosphorylase / glucosamine-1-phosphate N-acetyltransferase: glmU.
Step 5: UDP-N-acetyl-alpha-D-glucosamine => UDP-N-acetyl-3-(1-carboxyvinyl)-D-glucosamine. Phosphoenolpyruvate + UDP-N-acetyl-alpha-D-glucosamine <=> UDP-N-acetyl-3-(1-carboxyvinyl)-D-glucosamine + Orthophosphate (R00660, EC 2.5.1.7). Catalysed by UDP-N-acetylglucosamine 1-carboxyvinyltransferase: murA (J9880_05300).
Step 6: UDP-N-acetyl-3-(1-carboxyvinyl)-D-glucosamine => UDP-N-acetylmuramate. UDP-N-acetylmuramate + NAD+ <=> UDP-N-acetyl-3-(1-carboxyvinyl)-D-glucosamine + NADH + H+ (R03191, EC 1.3.1.98). Catalysed by UDP-N-acetylmuramate dehydrogenase: murB (J9880_06225). Alternatively: UDP-N-acetylmuramate + NADP+ <=> UDP-N-acetyl-3-(1-carboxyvinyl)-D-glucosamine + NADPH + H+ (R03192, EC 1.3.1.98). Catalysed by UDP-N-acetylmuramate dehydrogenase: murB.

[Reaction sequence 2]
Step 1: alpha-D-Glucose => alpha-D-Glucose 6-phosphate. ATP + alpha-D-Glucose <=> ADP + alpha-D-Glucose 6-phosphate (R01786, EC 2.7.1.2). Catalysed by glucokinase: glk (J9880_13495).
Step 2: alpha-D-Glucose 6-phosphate <=> D-Glucose 1-phosphate. D-Glucose 1-phosphate <=> alpha-D-Glucose 6-phosphate (R00959, EC 5.4.2.2). Catalysed by phosphoglucomutase: pgm (J9880_01555).
Step 3: D-Glucose 1-phosphate <=> UDP-glucose. UTP + D-Glucose 1-phosphate <=> Diphosphate + UDP-glucose (R00289, EC 2.7.7.9). Catalysed by UTP--glucose-1-phosphate uridylyltransferase: galU (J9880_16690).

[Reaction sequence 3]
Step 1: D-Fructose 6-phosphate <=> D-Mannose 6-phosphate. D-Mannose 6-phosphate <=> D-Fructose 6-phosphate (R00772, EC 5.3.1.8). Catalysed by mannose-6-phosphate isomerase: manA (J9880_18295).
Step 2: D-Mannose 6-phosphate <=> D-Mannose 1-phosphate (R01818, EC 5.4.2.8). Catalysed by phosphomannomutase: cpsG (J9880_03480), J9880_06565.
Step 3: D-Mannose 1-phosphate <=> GDP-mannose. GTP + D-Mannose 1-phosphate <=> Diphosphate + GDP-mannose (R00885, EC 2.7.7.13). Catalysed by mannose-1-phosphate guanylyltransferase: J9880_03485.

[Reaction sequence 4]
Step 1: alpha-D-Galactose => alpha-D-Galactose 1-phosphate. ATP + alpha-D-Galactose <=> ADP + alpha-D-Galactose 1-phosphate (R01092, EC 2.7.1.6). Catalysed by galactokinase: galK (J9880_01275).
Step 2: alpha-D-Galactose 1-phosphate <=> UDP-alpha-D-galactose. UDP-glucose + alpha-D-Galactose 1-phosphate <=> D-Glucose 1-phosphate + UDP-alpha-D-galactose (R00955, EC 2.7.7.12). Catalysed by UDPglucose--hexose-1-phosphate uridylyltransferase: galT (J9880_01270).

[Reaction sequence 5]
Step 1: UDP-glucose => UDP-glucuronate. UDP-glucose + H2O + 2 NAD+ <=> UDP-glucuronate + 2 NADH + 2 H+ (R00286, EC 1.1.1.22). Catalysed by UDPglucose 6-dehydrogenase: J9880_20200.
Step 2: UDP-glucuronate <=> UDP-D-galacturonate (R01385, EC 5.1.3.6). Catalysed by UDP-glucuronate 4-epimerase: J9880_20195.

[Reaction sequence 6]
Step 1: UDP-glucose <=> UDP-alpha-D-galactose (R00291, EC 5.1.3.2). Catalysed by UDP-glucose 4-epimerase: galE (J9880_01265).
Step 2: UDP-alpha-D-galactose <=> UDP-alpha-D-galactofuranose (R00505, EC 5.4.99.9). Catalysed by UDP-galactopyranose mutase: glf (J9880_16685).

[Further reactions]
* 1,6-Anhydro-N-acetyl-beta-muramate => N-Acetylmuramic acid 6-phosphate. ATP + 1,6-Anhydro-N-acetyl-beta-muramate + H2O <=> ADP + N-Acetylmuramic acid 6-phosphate (R12755, EC 2.7.1.170). Catalysed by anhydro-N-acetylmuramic acid kinase: anmK (J9880_20725).
* D-Glucosamine 6-phosphate => D-Fructose 6-phosphate. D-Glucosamine 6-phosphate + H2O <=> D-Fructose 6-phosphate + Ammonia (R00765, EC 3.5.99.6). Catalysed by glucosamine-6-phosphate deaminase: nagB (J9880_01610).
* UDP-N-acetyl-alpha-D-glucosamine <=> UDP-N-acetyl-D-mannosamine (R00420, EC 5.1.3.14). Catalysed by UDP-N-acetylglucosamine 2-epimerase (non-hydrolysing): wecB (J9880_06820).
* Chitin => N-Acetyl-D-glucosamine. Chitin + H2O <=> N-Acetyl-D-glucosamine + Chitin (R01206, EC 3.2.1.14). Catalysed by chitinase: J9880_03005.
* N-Acetyl-D-mannosamine => N-Acetyl-D-mannosamine 6-phosphate. ATP + N-Acetyl-D-mannosamine <=> ADP + N-Acetyl-D-mannosamine 6-phosphate (R02705, EC 2.7.1.60). Catalysed by N-acylmannosamine kinase: J9880_05235.
* N-Acetyl-D-mannosamine 6-phosphate <=> N-Acetyl-D-glucosamine 6-phosphate. N-Acetyl-D-glucosamine 6-phosphate <=> N-Acetyl-D-mannosamine 6-phosphate (R02087, EC 5.1.3.9). Catalysed by N-acylglucosamine-6-phosphate 2-epimerase: J9880_05240.
* N-Acetyl-D-glucosamine 6-phosphate => D-Glucosamine 6-phosphate. N-Acetyl-D-glucosamine 6-phosphate + H2O <=> D-Glucosamine 6-phosphate + Acetate (R02059, EC 3.5.1.25). Catalysed by N-acetylglucosamine-6-phosphate deacetylase: nagA (J9880_01615).
* N-Acetyl-D-glucosamine => N-Acetyl-D-glucosamine 6-phosphate. Protein N(pi)-phospho-L-histidine + N-Acetyl-D-glucosamine <=> Protein histidine + N-Acetyl-D-glucosamine 6-phosphate (R05199, EC 2.7.1.193). Catalysed by sugar PTS system EIIA component: crr (J9880_13330); N-acetylglucosamine PTS system EIICBA or EIICB component: nagE (J9880_01605).
* Chitin => Chitobiose. Chitin + H2O <=> Chitobiose + Chitin (R02334, EC 3.2.1.14). Catalysed by chitinase: J9880_03005.
* Chitobiose => N-Acetyl-D-glucosamine. Chitobiose + H2O <=> 2 N-Acetyl-D-glucosamine (R00022, EC 3.2.1.52). Catalysed by beta-N-acetylhexosaminidase: nagZ (J9880_00535); hexosaminidase: J9880_10380.
* N-Acetylmuramic acid 6-phosphate <=> N-Acetyl-D-glucosamine 6-phosphate. (R)-Lactate + N-Acetyl-D-glucosamine 6-phosphate <=> N-Acetylmuramic acid 6-phosphate + H2O (R08555, EC 4.2.1.126). Catalysed by N-acetylmuramic acid 6-phosphate etherase: murQ (J9880_02865).
* N-Acetylmuramate => N-Acetylmuramic acid 6-phosphate. N-Acetylmuramate + Protein N(pi)-phospho-L-histidine <=> N-Acetylmuramic acid 6-phosphate + Protein histidine (R08559, EC 2.7.1.192). Catalysed by sugar PTS system EIIA component: crr.
* alpha-D-Glucose 6-phosphate <=> beta-D-Fructose 6-phosphate (R02740, EC 5.3.1.9). Catalysed by glucose-6-phosphate isomerase: pgi (J9880_05960).
* alpha-D-Glucose 6-phosphate <=> D-Fructose 6-phosphate (R13199, EC 5.3.1.9). Catalysed by glucose-6-phosphate isomerase: pgi.
* D-Glucose 1-phosphate <=> ADP-glucose. ATP + D-Glucose 1-phosphate <=> Diphosphate + ADP-glucose (R00948, EC 2.7.7.27). Catalysed by glucose-1-phosphate adenylyltransferase: glgC (J9880_08785).
* D-Glucose 1-phosphate => dTDP-glucose. dTTP + D-Glucose 1-phosphate <=> Diphosphate + dTDP-glucose (R02328, EC 2.7.7.24). Catalysed by glucose-1-phosphate thymidylyltransferase: rfbA (J9880_06805).
* UDP-L-arabinose <=> UDP-L-arabinofuranose (R09009, EC 5.4.99.9). Catalysed by UDP-galactopyranose mutase: glf.
* D-Mannose => D-Mannose 6-phosphate. Protein N(pi)-phospho-L-histidine + D-Mannose <=> Protein histidine + D-Mannose 6-phosphate (R02630, EC 2.7.1.191). Catalysed by mannose PTS system EIIAB component: manX (J9880_00295); mannose PTS system EIIC component: J9880_00300; mannose PTS system EIID component: J9880_00305.
* D-Fructose => D-Fructose 6-phosphate. ATP + D-Fructose <=> ADP + D-Fructose 6-phosphate (R00760, EC 2.7.1.4). Catalysed by fructokinase: mak (J9880_02745), J9880_23790.
* D-Glucose => alpha-D-Glucose 6-phosphate. Protein N(pi)-phospho-L-histidine + D-Glucose <=> Protein histidine + alpha-D-Glucose 6-phosphate (R02738, EC 2.7.1.199). Catalysed by sugar PTS system EIIA component: crr; glucose PTS system EIICB or EIICBA component: ptsG (J9880_00560); maltose/glucose PTS system EIICB component: J9880_11595, malX (J9880_18150).

[Compounds on the reference map, across all species]
UDP-glucose; D-Glucose; UDP-N-acetyl-alpha-D-glucosamine; UDP-alpha-D-galactose; D-Fructose 6-phosphate; D-Fructose; GDP-mannose; D-Glucose 1-phosphate; N-Acetyl-D-glucosamine; D-Mannose; UDP-glucuronate; D-Xylose; UDP-D-xylose; D-Glucuronate; UDP-N-acetyl-D-galactosamine; D-Arabinose; L-Arabinose; alpha-D-Glucose; D-Mannose 6-phosphate; GDP-L-fucose; D-Glucosamine; D-Galacturonate; D-Glucosamine 6-phosphate; N-Acetyl-D-glucosamine 6-phosphate; GDP-glucose; alpha-D-Galactose 1-phosphate; Chitin; ADP-glucose; CDP-glucose; UDP-D-galacturonate; D-Mannose 1-phosphate; N-Acetyl-D-mannosamine; alpha-D-Glucose 6-phosphate; Pectin; Chitosan; dTDP-glucose; UDP-L-arabinose; GDP-D-mannuronate; alpha-D-Galactose; L-Fucose; UDP-N-acetylmuramate; N-Acetyl-D-galactosamine; UDP-N-acetyl-D-mannosamine; UDP-apiose; Chitobiose; D-Galactosamine; GDP-L-galactose; 1,4-beta-D-Xylan; Arabinan; N-Acetylmuramate; L-Fucose 1-phosphate; UDP-alpha-D-galactofuranose; alpha-D-Xylose 1-phosphate; beta-L-Arabinose 1-phosphate; 1-Phospho-alpha-D-galacturonate; N-Acetyl-D-mannosamine 6-phosphate; N-Acetyl-alpha-D-glucosamine 1-phosphate; UDP-N-acetyl-3-(1-carboxyvinyl)-D-glucosamine; D-Glucuronate 1-phosphate; D-Glucosaminide; alpha-D-Glucosamine 1-phosphate; N-Acetyl-D-galactosamine 6-phosphate; D-Galactosamine 6-phosphate; UDP-6-sulfoquinovose; GDP-L-gulose; alpha-D-Arabinopyranose 1-phosphate; N-Acetylmuramic acid 6-phosphate; GDP-D-arabinopyranose; N-Acetyl-alpha-D-galactosamine 1-phosphate; UDP-L-arabinofuranose; 1,6-Anhydro-N-acetyl-beta-muramate; N-Acetylmuramic acid alpha-1-phosphate; alpha-D-Galactosamine 1-phosphate

This pathway is Amino sugar and nucleotide sugar metabolism - Rahnella victoriana.
KEGG pathway rvc00520
Class: Metabolism > Glycan biosynthesis and metabolism

[Modules complete in this genome]
* UDP-Glc biosynthesis, Glc => UDP-Glc (M00549)
* UDP-Gal biosynthesis, Gal => UDP-Gal (M00554)
* UDP-GlcNAc biosynthesis, prokaryotes, Fru-6P => UDP-GlcNAc (M00909)
* UDP-MurNAc biosynthesis, Fru-6P => UDP-MurNAc (M00995)
* UDP-GlcA/GalA biosynthesis, UDP-Glc => UDP-GlcA => UDP-GalA (M00999)
* UDP-Galf biosynthesis, UDP-Glc => UDP-Galf (M01004)
* GDP-Man biosynthesis, Fru-6P => GDP-Man (M01000)

[Related pathways]
* Glycolysis / Gluconeogenesis; Pentose and glucuronate interconversions; Fructose and mannose metabolism; Galactose metabolism; Ascorbate and aldarate metabolism; Starch and sucrose metabolism; Streptomycin biosynthesis; Polyketide sugar unit biosynthesis; Acarbose and validamycin biosynthesis; Lipopolysaccharide biosynthesis; Biosynthesis of various nucleotide sugars; Peptidoglycan biosynthesis
